Pentose phosphate pathway in Palleronia marisminoris

Class: Carbohydrate degradation. Proteins placed by automatic annotation (unreviewed entries).

Sub-pathway: D-ribose 5-phosphate from D-ribulose 5-phosphate (non-oxidative stage)
Step 1 of 1: ribose-5-phosphate isomerase (EC 5.3.1.6). Genes: rpiA (PAM7066_02619, A0A1Y5T4F4)
  aldehydo-D-ribose 5-phosphate = D-ribulose 5-phosphate [RHEA:14657]

Sub-pathway: D-glyceraldehyde 3-phosphate and beta-D-fructose 6-phosphate from D-ribose 5-phosphate and D-xylulose 5-phosphate (non-oxidative stage)
Step 2 of 3: transaldolase (EC 2.2.1.2). Genes: tal (PAM7066_00412, A0A1Y5RHI0)
  D-sedoheptulose 7-phosphate + D-glyceraldehyde 3-phosphate = D-erythrose 4-phosphate + beta-D-fructose 6-phosphate [RHEA:17053]

Sub-pathway: D-ribulose 5-phosphate from D-glucose 6-phosphate (oxidative stage)
Step 1 of 3: glucose-6-phosphate dehydrogenase (NADP(+)) (EC 1.1.1.49); glucose-6-phosphate dehydrogenase [NAD(P)(+)] (EC 1.1.1.363). Genes: zwf (PAM7066_00495, A0A1Y5RLF2)
  D-glucose 6-phosphate + NADP(+) = 6-phospho-D-glucono-1,5-lactone + NADPH + H(+) [RHEA:15841]
Step 2 of 3: 6-phosphogluconolactonase (EC 3.1.1.31). Genes: pgl_1 (PAM7066_00494, A0A1Y5RHA7)
  6-phospho-D-glucono-1,5-lactone + H2O = 6-phospho-D-gluconate + H(+) [RHEA:12556]
Step 3 of 3: phosphogluconate dehydrogenase (NADP(+)-dependent, decarboxylating) (EC 1.1.1.44). Genes: gndA (PAM7066_00883, A0A1Y5RT10)
  6-phospho-D-gluconate + NADP(+) = D-ribulose 5-phosphate + CO2 + NADPH [RHEA:10116]
